Protein translocation > nucleus > nucleocytoplasmic transport > nuclear pore complex (NPC) > outer ring > scaffold nucleoporin (NUP43)
Oryza sativa Kitaake, MapMan bin assignment (PLAZA 5.0)

Identifier: 23.5.1.1.1.6
Parent bin: Protein translocation > nucleus > nucleocytoplasmic transport > nuclear pore complex (NPC) > outer ring

Genes assigned to this bin (1):
- OsKitaake08g094000
